Organism: Lacipirellula parvula PX69, genome GCF_009177095.1 (Planctomycetota); 10 of 21 orthologous groups of one pathway present.

- TufA, Translation elongation factor EF-Tu, a GTPase (COG0050): PLANPX_RS26295 (WP_152101595.1, 399 aa)
- Pth, Peptidyl-tRNA hydrolase (COG0193; EC 3.1.1.29): PLANPX_RS06090 (WP_152097874.1, 189 aa)
  an N-acyl-L-alpha-aminoacyl-tRNA + H2O = an N-acyl-L-amino acid + a tRNA + H(+)
- PrfA, Protein chain release factor RF1 (COG0216): PLANPX_RS18005 (WP_152100072.1, 357 aa)
- Efp, Translation elongation factor P (EF-P)/translation initiation factor 5A (eIF-5A) (COG0231): PLANPX_RS20495 (WP_152100528.1, 187 aa), PLANPX_RS25050 (WP_152101365.1, 192 aa)
- Tsf, Translation elongation factor EF-Ts (COG0264): PLANPX_RS05700 (WP_152097803.1, 280 aa)
- InfC, Translation initiation factor IF-3 (COG0290): PLANPX_RS04730 (WP_261344423.1, 168 aa)
- InfA, Translation initiation factor IF-1 (COG0361): PLANPX_RS24215 (WP_152101207.1, 74 aa)
- FusA, Translation elongation factor EF-G, a GTPase (COG0480): PLANPX_RS01245 (WP_152096970.1, 698 aa), PLANPX_RS16215 (WP_152099739.1, 696 aa), PLANPX_RS26235 (WP_152101585.1, 714 aa)
- InfB, Translation initiation factor IF-2, a GTPase (COG0532): PLANPX_RS22205 (WP_152100844.1, 946 aa)
- PrfB, Protein chain release factor PrfB (COG1186): PLANPX_RS01215 (WP_152096964.1, 366 aa), PLANPX_RS07145 (WP_172991917.1, 166 aa), PLANPX_RS15605 (WP_152099626.1, 143 aa)
Not found in this genome: SUI1 (COG0023), SUI2 (COG1093), GCD2 (COG1184), eRF1 (COG1503), GCD7 (COG1601), TIF6 (COG1976), EFB1 (COG2092), SelB (COG3276), PrfC (COG4108), TEF1 (COG5256), GCD11 (COG5257)

Pathway or system: Translation factors.
